ABC transporters - Phycodurus eques (leafy seadragon)
KEGG pathway pee02010
Organism: Phycodurus eques (leafy seadragon) (Eukaryotes > Animals > Fishes > other Teleostei)
The steps and any description are KEGG's general ones. This genome's genes are matched to them by orthology.
Class: Environmental Information Processing > Membrane transport

The ATP-binding cassette (ABC) transporters form one of the largest known protein families, and are widespread in bacteria, archaea, and eukaryotes. They couple ATP hydrolysis to active transport of a wide variety of substrates such as ions, sugars, lipids, sterols, peptides, proteins, and drugs. The structure of a prokaryotic ABC transporter usually consists of three components; typically two integral membrane proteins each having six transmembrane segments, two peripheral proteins that bind and hydrolyze ATP, and a periplasmic (or lipoprotein) substrate-binding protein. Many of the genes for the three components form operons as in fact observed in many bacterial and archaeal genomes. On the other hand, in a typical eukaryotic ABC transporter, the membrane spanning protein and the ATP-binding protein are fused, forming a multi-domain protein with the membrane-spanning domain (MSD) and the nucleotide-binding domain (NBD).

[Genes]
- tap2a (133395408): antigen peptide transporter 2a [K05654; EC 7.4.2.14]
- abca4a (133396206): retinal-specific phospholipid-transporting ATPase ABCA4a isoform X1 [K05644]
- 133396348: ATP-binding cassette sub-family D member 3-like isoform X1 [K05677; EC 7.6.2.4]
- 133396753: LOW QUALITY PROTEIN: ATP-binding cassette sub-family B member 10, mitochondrial-like [K05657]
- 133397255: ATP-binding cassette sub-family G member 4-like [K05680]
- 133397280: LOW QUALITY PROTEIN: ATP-binding cassette sub-family D member 2-like [K05676; EC 7.6.2.4]
- abcc9 (133397528): ATP-binding cassette sub-family C member 9 isoform X1 [K05033]
- 133397726: phospholipid-transporting ATPase ABCA1-like [K05641]
- abcg2a (133397743): broad substrate specificity ATP-binding cassette transporter ABCG2 [K05681]
- abcc12 (133398779): LOW QUALITY PROTEIN: ATP-binding cassette sub-family C member 12 [K05672]
- abcb9 (133400333): ATP-binding cassette sub-family B member 9 isoform X1 [K05656]
- abcb4 (133401272): ATP-binding cassette, sub-family B (MDR/TAP), member 4 [K05658; EC 7.6.2.2]
- 133401274: ATP-dependent translocase ABCB1-like isoform X1 [K05658; EC 7.6.2.2]
- 133401275: ATP-dependent translocase ABCB1-like isoform X1 [K05658; EC 7.6.2.2]
- tap1 (133401619): antigen peptide transporter 1 [K05653; EC 7.4.2.14]
- abcc8 (133402697): ATP-binding cassette sub-family C member 8 isoform X1 [K05032]
- cftr (133403280): cystic fibrosis transmembrane conductance regulator [K05031; EC 5.6.1.6]
- abcc6a (133403781): multidrug resistance-associated protein 1 isoform X1 [K05665; EC 7.6.2.3]
- 133403856: phospholipid-transporting ATPase ABCA1-like [K05641]
- abcg2b (133404125): broad substrate specificity ATP-binding cassette transporter ABCG2b [K05681]
- abcg2d (133404533): broad substrate specificity ATP-binding cassette transporter ABCG2d [K05681]
- 133405429: LOW QUALITY PROTEIN: ATP-binding cassette sub-family G member 4-like [K05680]
- abca7 (133405852): phospholipid-transporting ATPase ABCA1 isoform X1 [K05641]
- 133406182: ATP-binding cassette sub-family C member 4-like isoform X1 [K05673]
- 133407458: phospholipid-transporting ATPase ABCA1-like [K05641]
- wu:fb13g09 (133407957): ATP-binding cassette sub-family C member 5 [K05668]
- abcb7 (133408200): iron-sulfur clusters transporter ABCB7, mitochondrial [K05662]
- abcc4 (133409906): multidrug resistance-associated protein 4 [K05673]
- abcg5 (133409955): ATP-binding cassette sub-family G member 5 [K05683]
- abcg8 (133410082): ATP-binding cassette sub-family G member 8 [K05684]
- abcc2 (133410218): canalicular multispecific organic anion transporter 1 [K05666]
- abcb11a (133410375): bile salt export pump [K05664]
- abcb6a (133410674): ATP-binding cassette sub-family B member 6 [K05661]
- abca12 (133410868): glucosylceramide transporter ABCA12 [K05646]
- 133410903: ATP-binding cassette sub-family C member 4-like isoform X1 [K05673]
- abcb8 (133411177): mitochondrial potassium channel ATP-binding subunit [K05655]
- abcd1 (133411388): ATP-binding cassette sub-family D member 1 [K05675; EC 7.6.2.4]
- abca4b (133411638): retinal-specific phospholipid-transporting ATPase ABCA4 [K05644]
- 133413420: LOW QUALITY PROTEIN: multidrug resistance-associated protein 1-like [K05665; EC 7.6.2.3]
- 133414116: bile salt export pump-like [K05664]
- abca3b (133414810): phospholipid-transporting ATPase ABCA3 [K05643]
- abcc1 (133415428): multidrug resistance-associated protein 1 [K05665; EC 7.6.2.3]
- abcg4a (133415825): ATP-binding cassette sub-family G member 4 isoform X1 [K05680]
- abcd4 (133417439): ATP-binding cassette sub-family D member 4 isoform X1 [K05678; EC 7.6.2.8]
- 133417718: antigen peptide transporter 2-like isoform X1 [K05654; EC 7.4.2.14]
- abcc3 (133417935): LOW QUALITY PROTEIN: ATP-binding cassette sub-family C member 3 [K05667]
- abca5 (133418148): ATP-binding cassette sub-family A member 5 isoform X1 [K05648]

[Compounds on the reference map, across all species]
Orthophosphate; L-Glutamate; D-Glucose; Heme; Manganese; Glycine; Zinc cation; L-Alanine; L-Lysine; L-Aspartate; Glutathione; Sulfate; L-Arginine; L-Glutamine; L-Serine; Copper; L-Ornithine; L-Phenylalanine; Urea; Nitrite; Sucrose; sn-Glycerol 3-phosphate; D-Fructose; Oligopeptide; Dipeptide; Choline; Glycerol; Biotin; D-Ribose; L-Leucine; Putrescine; L-Histidine; myo-Inositol; N-Acetyl-D-glucosamine; L-Proline; L-Amino acid; D-Mannose; Cobalt ion; D-Xylose; L-Valine; Cellobiose; L-Threonine; Maltose; Adenosine; Lactose; Nitrate; Taurine; Riboflavin; L-Arabinose; HCO3-; Nickel; Inosine; Uridine; Spermidine; Thiosulfate; Deoxyguanosine; D-Galacturonate; Lipopolysaccharide; Thiamine; Xylitol; Guanosine; Mannitol; L-Isoleucine; 5-Aminolevulinate; Pectate; Cytidine; Carnitine; L-Cystine; Raffinose; Erythritol; Deoxyuridine; Deoxyadenosine; Betaine; D-Sorbitol; D-Methionine; Phospholipid; Deoxycytidine; Choline sulfate; Cyclomaltodextrin; alpha,alpha-Trehalose; Orthophosphoric monoester; Hydroxyproline; Inositol 1-phosphate; 4-Trimethylammoniobutanoate; 4-Amino-5-hydroxymethyl-2-methylpyrimidine; Sodium cation; Cyanate; D-Allose; Phthalate; Xylobiose; Bacitracin; Chitobiose; Nopaline; D-Rhamnose; Xanthosine; Lipoprotein; Maltotriose; Maltodextrin; Oleandomycin; Isomaltotriose; Digalacturonate; 2-Aminoethylphosphonate; Galactose oligosaccharide; Methyl beta-D-galactoside; (E)-4-(Trimethylammonio)but-2-enoate; Octopine; Ciprofloxacin; Melibiose; Deoxyinosine; Vitamin B12; Fe(III)hydroxamate; Fe(III)dicitrate; Fe-enterobactin; Molybdate; Norfloxacin; Capsular polysaccharide; Lipo-oligosaccharide; Teichoic acid; Hemine; Sparfloxacin; Moxifloxacin; Polymyxin B; Colistin sulfate; Fe2+; Fe3+; Alkanesulfonate; Coelichelin; AI-2; Mannopine; Nickel(2+); N-Formyl-4-amino-5-aminomethyl-2-methylpyrimidine; alpha-1,5-L-Arabinobiose; alpha-1,5-L-Arabinotriose; alpha-1,5-L-Arabinotetraose; Aldotetraouronic acid; Tungstate; D-Galactofuranose; S-Methyl-L-cysteine; Maltotetraose
